Selenocysteinyl-tRNA(Sec) biosynthesis in Acanthopleuribacter pedis

Class: Aminoacyl-tRNA biosynthesis. Proteins placed by automatic annotation (unreviewed entries).

Sub-pathway: L-seryl-tRNA(Sec) from L-serine and tRNA(Sec)
Step 1 of 1: serine--tRNA ligase (EC 6.1.1.11). Genes: serS (J3U88_24965, A0A8J7QDG5)
  tRNA(Sec) + L-serine + ATP = L-seryl-tRNA(Sec) + AMP + diphosphate + H(+) [RHEA:42580]
  tRNA(Ser) + L-serine + ATP = L-seryl-tRNA(Ser) + AMP + diphosphate + H(+) [RHEA:12292]

Sub-pathway: selenocysteinyl-tRNA(Sec) from L-seryl-tRNA(Sec) (bacterial route)
Step 1 of 1: L-seryl-tRNA(Sec) selenium transferase (EC 2.9.1.1). Genes: selA (J3U88_14410, A0A8J7U4C5)
  L-seryl-tRNA(Sec) + selenophosphate + H(+) = L-selenocysteinyl-tRNA(Sec) + phosphate [RHEA:22728]
